Adenosylcobalamin biosynthesis in Acetomicrobium mobile DSM 13181

Class: Cofactor biosynthesis. Proteins placed by automatic annotation (unreviewed entries).

Sub-pathway: adenosylcobalamin from cob(II)yrinate a,c-diamide
Step 5 of 7: adenosylcobinamide-phosphate guanylyltransferase (EC 2.7.7.62); adenosylcobinamide kinase (EC 2.7.1.156). Genes: Anamo_2103 (I4BZH8)
  adenosylcob(III)inamide phosphate + GTP + H(+) = adenosylcob(III)inamide-GDP + diphosphate [RHEA:22712]
  adenosylcob(III)inamide + ATP = adenosylcob(III)inamide phosphate + ADP + H(+) [RHEA:15769]
  adenosylcob(III)inamide + GTP = adenosylcob(III)inamide phosphate + GDP + H(+) [RHEA:15765]
Step 7 of 7: adenosylcobinamide-GDP ribazoletransferase (EC 2.7.8.26). Genes: cobS (Anamo_2104, I4BZH9)
  alpha-ribazole 5'-phosphate + adenosylcob(III)inamide-GDP = adenosylcob(III)alamin 5'-phosphate + GMP + H(+) [RHEA:23560]
  alpha-ribazole + adenosylcob(III)inamide-GDP = adenosylcob(III)alamin + GMP + H(+) [RHEA:16049]
